Transketolase (Tkt, UniProt P50137)

Organism: Rattus norvegicus
EC: 2.2.1.1
Copies in the complex: 2

Reactions catalysed:
D-Glyceraldehyde 3-phosphate + D-Sedoheptulose 7-phosphate <=> D-Ribose 5-phosphate + Xylulose 5-phosphate
D-Erythrose 4-phosphate + Xylulose 5-phosphate <=> Fructose 6-phosphate + D-Glyceraldehyde 3-phosphate

Function:
Catalyzes the transfer of a two-carbon ketol group from a ketose donor to an aldose acceptor, via a covalent intermediate with the cofactor thiamine pyrophosphate.